Organism: Cardamine hirsuta
Source: MapMan bin assignment (PLAZA 5.0)

Genes assigned to this bin (6):
CARHR013790, CARHR108600, CARHR242550, CARHR180080, CARHR035840, CARHR244650

MapMan bin: Enzyme classification > EC_1 oxidoreductases > EC_1.2 oxidoreductase acting on aldehyde or oxo group of donor
Identifier: 50.1.2
Parent bin: Enzyme classification > EC_1 oxidoreductases
